FMN biosynthesis in Motacilla alba

Class: Cofactor biosynthesis. Proteins placed by automatic annotation (unreviewed entries).

Sub-pathway: FMN from riboflavin (ATP route)
Step 1 of 1: riboflavin kinase (EC 2.7.1.26). Genes: Rfk (MOTALB_R12757, A0A7K5CIJ5)
  riboflavin + ATP = FMN + ADP + H(+) [RHEA:14357]
